A6JPQ5
Organism: Rattus norvegicus (translated from human by orthology)
Evidence: text mining, prediction, high-throughput screens or automatic expansion of pathway diagrams; not curated as such by hand
Identifier: A6JPQ5

Text-mined or predicted regulation:
1. A6HC66 regulates transcription of A6JPQ5 [HTRIdb, PAZAR, DoRothEA confidence D; PMID 19828020]
2. Transcription factors without a cited paper, each regulates transcription of A6JPQ5: Ets1 [PAZAR, DoRothEA confidence D]